Pathway: Butanoate metabolism - Aggregatimonas sangjinii
KEGG pathway asag00650
Organism: Aggregatimonas sangjinii (Prokaryotes > Bacteria > Bacteroidota > Aggregatimonas)
Derived from the reference map by orthology, which does not show that the pathway is active here.
Class: Metabolism > Carbohydrate metabolism

Reactions
  Acetyl-CoA <=> Acetoacetyl-CoA. 2 Acetyl-CoA <=> CoA + Acetoacetyl-CoA (R00238, EC 2.3.1.9). Catalysed by acetyl-CoA C-acetyltransferase: FGM00_04565.
  (S)-3-Hydroxy-3-methylglutaryl-CoA => Acetoacetate + Acetyl-CoA. (S)-3-Hydroxy-3-methylglutaryl-CoA <=> Acetyl-CoA + Acetoacetate (R01360, EC 4.1.3.4). Catalysed by hydroxymethylglutaryl-CoA lyase: FGM00_12015.
  Succinate semialdehyde => Succinate. Succinate semialdehyde + NAD+ + H2O <=> Succinate + NADH + H+ (R00713, EC 1.2.1.16). Catalysed by succinate-semialdehyde dehydrogenase / glutarate-semialdehyde dehydrogenase: FGM00_04815, FGM00_11685, FGM00_18340.
  Succinate semialdehyde => Succinate. Succinate semialdehyde + NADP+ + H2O <=> Succinate + NADPH + H+ (R00714, EC 1.2.1.16, 1.2.1.79). Catalysed by succinate-semialdehyde dehydrogenase / glutarate-semialdehyde dehydrogenase: FGM00_04815, FGM00_11685, FGM00_18340.
  Acetoacetate <=> Acetoacetyl-CoA. Succinyl-CoA + Acetoacetate <=> Succinate + Acetoacetyl-CoA (R00410, EC 2.8.3.5). Catalysed by 3-oxoacid CoA-transferase subunit A: FGM00_13980; 3-oxoacid CoA-transferase subunit B: FGM00_13985.
  Succinate <=> Fumarate. Quinone + Succinate <=> Hydroquinone + Fumarate (R02164, EC 1.3.5.1). Catalysed by succinate dehydrogenase flavoprotein subunit: FGM00_11115, FGM00_17330; succinate dehydrogenase iron-sulfur subunit: FGM00_11120, FGM00_17335; succinate dehydrogenase cytochrome b subunit: FGM00_11110, FGM00_17325.
  (R)-Malate <=> Pyruvate. (R)-Malate + NAD+ <=> Pyruvate + CO2 + NADH + H+ (R00215, EC 1.1.1.83). Catalysed by tartrate dehydrogenase/decarboxylase / D-malate dehydrogenase: FGM00_05265.
  Pyruvate => (S)-2-Acetolactate. (S)-2-Acetolactate + CO2 <=> 2 Pyruvate (R00226, EC 2.2.1.6). Catalysed by acetolactate synthase I/II/III large subunit: FGM00_04820, ilvB (FGM00_06935); acetolactate synthase I/III small subunit: ilvN (FGM00_06950).
  Crotonoyl-CoA <=> (S)-3-Hydroxybutanoyl-CoA. (S)-3-Hydroxybutanoyl-CoA <=> Crotonoyl-CoA + H2O (R03026, EC 4.2.1.150). Catalysed by short-chain-enoyl-CoA hydratase: FGM00_16180.
  (S)-3-Hydroxybutanoyl-CoA <=> Acetoacetyl-CoA. (S)-3-Hydroxybutanoyl-CoA + NAD+ <=> Acetoacetyl-CoA + NADH + H+ (R01975, EC 1.1.1.35). Catalysed by 3-hydroxyacyl-CoA dehydrogenase: FGM00_09820.
  (S)-3-Hydroxybutanoyl-CoA <=> Acetoacetyl-CoA. (S)-3-Hydroxybutanoyl-CoA + NADP+ <=> Acetoacetyl-CoA + NADPH + H+ (R01976, EC 1.1.1.157). Catalysed by 3-hydroxybutyryl-CoA dehydrogenase: FGM00_09025.
